Pathway: Butanoate metabolism - Ketogulonicigenium robustum
KEGG pathway kro00650
Organism: Ketogulonicigenium robustum (Prokaryotes > Bacteria > Alphaproteobacteria > Ketogulonicigenium)
Genes are placed on KEGG's reference pathway by orthology. The organism may not use every step.
Class: Metabolism > Carbohydrate metabolism

[GABA (gamma-Aminobutyrate) shunt (module M00027, partly present)]
1. L-Glutamate => 4-Aminobutanoate. Reaction R00261. No gene is listed for this step.
2. 4-Aminobutanoate <=> Succinate semialdehyde. 4-Aminobutanoate + Pyruvate <=> Succinate semialdehyde + L-Alanine (R10178, EC 2.6.1.96). Catalysed by 4-aminobutyrate---pyruvate transaminase: BVG79_00677.
3. Succinate semialdehyde => Succinate. Succinate semialdehyde + NAD+ + H2O <=> Succinate + NADH + H+ (R00713, EC 1.2.1.16). Catalysed by succinate-semialdehyde dehydrogenase / glutarate-semialdehyde dehydrogenase: gabD (BVG79_00065), gabD (BVG79_00067). Alternatively: Succinate semialdehyde + NADP+ + H2O <=> Succinate + NADPH + H+ (R00714, EC 1.2.1.16, 1.2.1.79). Catalysed by succinate-semialdehyde dehydrogenase / glutarate-semialdehyde dehydrogenase: gabD.

[Further reactions]
* Succinate <=> Fumarate. Quinone + Succinate <=> Hydroquinone + Fumarate (R02164, EC 1.3.5.1). Catalysed by succinate dehydrogenase flavoprotein subunit: sdhA (BVG79_00135); succinate dehydrogenase iron-sulfur subunit: sdhB (BVG79_00139); succinate dehydrogenase cytochrome b subunit: sdhC (BVG79_00133); succinate dehydrogenase membrane anchor subunit: sdhD (BVG79_00134).
* Pyruvate => (S)-2-Acetolactate. (S)-2-Acetolactate + CO2 <=> 2 Pyruvate (R00226, EC 2.2.1.6). Catalysed by acetolactate synthase I/II/III large subunit: ilvB (BVG79_00945); acetolactate synthase I/III small subunit: ilvH (BVG79_00944).
* (R)-Acetoin <=> (R,R)-Butane-2,3-diol. (R,R)-Butane-2,3-diol + NAD+ <=> (R)-Acetoin + NADH + H+ (R02946, EC 1.1.1.4). Catalysed by meso-butanediol dehydrogenase / (S,S)-butanediol dehydrogenase / diacetyl reductase: butA (BVG79_00066), BVG79_01379.
* Diacetyl => (R)-Acetoin. (R)-Acetoin + NAD+ <=> Diacetyl + NADH + H+ (R02855, EC 1.1.1.303). Catalysed by meso-butanediol dehydrogenase / (S,S)-butanediol dehydrogenase / diacetyl reductase: butA, BVG79_01379.
* Diacetyl => (S)-Acetoin. Diacetyl + NADH + H+ <=> (S)-Acetoin + NAD+ (R09078, EC 1.1.1.304). Catalysed by meso-butanediol dehydrogenase / (S,S)-butanediol dehydrogenase / diacetyl reductase: butA, BVG79_01379.
* (S)-Acetoin <=> (S,S)-Butane-2,3-diol. (S,S)-Butane-2,3-diol + NAD+ <=> (S)-Acetoin + NADH + H+ (R03707, EC 1.1.1.76). Catalysed by meso-butanediol dehydrogenase / (S,S)-butanediol dehydrogenase / diacetyl reductase: butA, BVG79_01379.
* meso-2,3-Butanediol <=> (R)-Acetoin. meso-2,3-Butanediol + NAD+ <=> (R)-Acetoin + NADH + H+ (R10505, EC 1.1.1.-). Catalysed by meso-butanediol dehydrogenase / (S,S)-butanediol dehydrogenase / diacetyl reductase: butA, BVG79_01379.
